Pathway: Folate biosynthesis - Chromohalobacter israelensis
KEGG pathway csa00790
Organism: Chromohalobacter israelensis (Prokaryotes > Bacteria > other Gammaproteobacteria > Chromohalobacter)
The steps and any description are KEGG's general ones. This genome's genes are matched to them by orthology.
Class: Metabolism > Metabolism of cofactors and vitamins

Tetrahydrofolate biosynthesis, GTP => THF (module M00126, complete in this genome)
1. GTP => Formamidopyrimidine nucleoside triphosphate. GTP + H2O <=> Formamidopyrimidine nucleoside triphosphate (R00428, EC 3.5.4.16). Catalysed by GTP cyclohydrolase IA: Csal_2294; GTP cyclohydrolase IB: Csal_0191.
2. Formamidopyrimidine nucleoside triphosphate => 2,5-Diaminopyrimidine nucleoside triphosphate. Formamidopyrimidine nucleoside triphosphate + H2O <=> 2,5-Diaminopyrimidine nucleoside triphosphate + Formate (R05046, EC 3.5.4.16). Catalysed by GTP cyclohydrolase IA: Csal_2294; GTP cyclohydrolase IB: Csal_0191.
3. 2,5-Diaminopyrimidine nucleoside triphosphate <=> 2,5-Diamino-6-(5'-triphosphoryl-3',4'-trihydroxy-2'-oxopentyl)-amino-4-oxopyrimidine (R05048, EC 3.5.4.16). Catalysed by GTP cyclohydrolase IA: Csal_2294; GTP cyclohydrolase IB: Csal_0191.
4. 2,5-Diamino-6-(5'-triphosphoryl-3',4'-trihydroxy-2'-oxopentyl)-amino-4-oxopyrimidine => 7,8-Dihydroneopterin 3'-triphosphate. 7,8-Dihydroneopterin 3'-triphosphate + H2O <=> 2,5-Diamino-6-(5'-triphosphoryl-3',4'-trihydroxy-2'-oxopentyl)-amino-4-oxopyrimidine (R04639, EC 3.5.4.16). Catalysed by GTP cyclohydrolase IA: Csal_2294; GTP cyclohydrolase IB: Csal_0191.
5. 7,8-Dihydroneopterin 3'-triphosphate => Dihydroneopterin phosphate. Reaction R04638. No gene is listed for this step.
6. Dihydroneopterin phosphate => 7,8-Dihydroneopterin. Reaction R04621. No gene is listed for this step.
- Alternative to steps 5-6: 7,8-Dihydroneopterin 3'-triphosphate => 7,8-Dihydroneopterin. 7,8-Dihydroneopterin 3'-triphosphate + 3 H2O <=> 7,8-Dihydroneopterin + 3 Orthophosphate (R04620, EC 3.1.3.1). Catalysed by alkaline phosphatase D: Csal_2721.
7. 7,8-Dihydroneopterin => 6-(Hydroxymethyl)-7,8-dihydropterin. 7,8-Dihydroneopterin <=> Glycolaldehyde + 6-(Hydroxymethyl)-7,8-dihydropterin (R03504, EC 4.1.2.25). Catalysed by 7,8-dihydroneopterin aldolase/epimerase/oxygenase: Csal_0971.
8. 6-(Hydroxymethyl)-7,8-dihydropterin => 6-Hydroxymethyl-7,8-dihydropterin diphosphate. ATP + 6-(Hydroxymethyl)-7,8-dihydropterin <=> AMP + 6-Hydroxymethyl-7,8-dihydropterin diphosphate (R03503, EC 2.7.6.3). Catalysed by 2-amino-4-hydroxy-6-hydroxymethyldihydropteridine diphosphokinase: Csal_0970, Csal_3064.
9. From the product of step 7: 6-(Hydroxymethyl)-7,8-dihydropterin => Dihydropteroate. 6-(Hydroxymethyl)-7,8-dihydropterin + 4-Aminobenzoate <=> Dihydropteroate + H2O (R03066, EC 2.5.1.15). Catalysed by dihydropteroate synthase: Csal_3080.
10. From the product of step 8: 6-Hydroxymethyl-7,8-dihydropterin diphosphate => Dihydropteroate. 6-Hydroxymethyl-7,8-dihydropterin diphosphate + 4-Aminobenzoate <=> Diphosphate + Dihydropteroate (R03067, EC 2.5.1.15). Catalysed by dihydropteroate synthase: Csal_3080.
11. Dihydropteroate => Dihydrofolate. ATP + Dihydropteroate + L-Glutamate <=> ADP + Orthophosphate + Dihydrofolate (R02237, EC 6.3.2.12, 6.3.2.17). Catalysed by dihydrofolate synthase / folylpolyglutamate synthase: Csal_1264.
12. Dihydrofolate <=> Tetrahydrofolate. Tetrahydrofolate + NAD+ <=> Dihydrofolate + NADH + H+ (R00936, EC 1.5.1.3). Catalysed by dihydrofolate reductase: Csal_2571; dihydromonapterin reductase / dihydrofolate reductase: Csal_0587. Alternatively: Tetrahydrofolate + NADP+ <=> Dihydrofolate + NADPH + H+ (R00939, EC 1.5.1.3). Catalysed by dihydrofolate reductase: Csal_2571; dihydromonapterin reductase / dihydrofolate reductase: Csal_0587.

Molybdenum cofactor biosynthesis, GTP => molybdenum cofactor (module M00880, complete in this genome)
1. GTP => (8S)-3',8-Cyclo-7,8-dihydroguanosine 5'-triphosphate. GTP + S-Adenosyl-L-methionine + Reduced acceptor <=> (8S)-3',8-Cyclo-7,8-dihydroguanosine 5'-triphosphate + 5'-Deoxyadenosine + L-Methionine + Acceptor (R09394, EC 4.1.99.22). Catalysed by GTP 3',8-cyclase: Csal_2076.
2. (8S)-3',8-Cyclo-7,8-dihydroguanosine 5'-triphosphate => Precursor Z. (8S)-3',8-Cyclo-7,8-dihydroguanosine 5'-triphosphate + H2O <=> Precursor Z + Diphosphate (R11372, EC 4.6.1.17). Catalysed by cyclic pyranopterin monophosphate synthase: Csal_2078.
3. Precursor Z => Molybdopterin. Precursor Z + 2 Thiocarboxy-[sulfur-carrier protein] <=> Molybdopterin + 2 Sulfur-carrier protein (R09395, EC 2.8.1.12). Catalysed by molybdopterin synthase catalytic subunit: Csal_2077.
4. Molybdopterin => Adenylated molybdopterin. ATP + Molybdopterin <=> Diphosphate + Adenylated molybdopterin (R09726, EC 2.7.7.75). Catalysed by molybdopterin adenylyltransferase: Csal_1919.
5. Adenylated molybdopterin => Molybdoenzyme molybdenum cofactor. Adenylated molybdopterin + Molybdate <=> Molybdoenzyme molybdenum cofactor + AMP + H2O (R09735, EC 2.10.1.1). Catalysed by molybdopterin molybdotransferase: Csal_1920, Csal_2079.

PreQ1 biosynthesis, GTP => 7-Aminomethyl-7-deazaguanine (module M00988, partly present)
1. GTP => Formamidopyrimidine nucleoside triphosphate. Reaction R00428 (Csal_2294, Csal_0191), as in step 1 of module M00126.
2. Formamidopyrimidine nucleoside triphosphate => 2,5-Diaminopyrimidine nucleoside triphosphate. Reaction R05046 (Csal_2294, Csal_0191), as in step 2 of module M00126.
3. 2,5-Diaminopyrimidine nucleoside triphosphate => 2,5-Diamino-6-(5'-triphosphoryl-3',4'-trihydroxy-2'-oxopentyl)-amino-4-oxopyrimidine. Reaction R05048 (Csal_2294, Csal_0191), as in step 3 of module M00126.
4. 2,5-Diamino-6-(5'-triphosphoryl-3',4'-trihydroxy-2'-oxopentyl)-amino-4-oxopyrimidine => 7,8-Dihydroneopterin 3'-triphosphate. Reaction R04639 (Csal_2294, Csal_0191), as in step 4 of module M00126.
5. 7,8-Dihydroneopterin 3'-triphosphate => 6-Carboxy-5,6,7,8-tetrahydropterin. Reaction R09959. No gene is listed for this step.
6. 6-Carboxy-5,6,7,8-tetrahydropterin => 7-Carboxy-7-carbaguanine. 6-Carboxy-5,6,7,8-tetrahydropterin <=> 7-Carboxy-7-carbaguanine + Ammonia (R10002, EC 4.3.99.3). Catalysed by 7-carboxy-7-deazaguanine synthase: Csal_2039.
7. 7-Carboxy-7-carbaguanine => 7-Cyano-7-carbaguanine. 2 ATP + Ammonia + 7-Carboxy-7-carbaguanine <=> 2 AMP + 2 Diphosphate + 7-Cyano-7-carbaguanine (R09978, EC 6.3.4.20). Catalysed by 7-cyano-7-deazaguanine synthase: Csal_2038.
8. 7-Cyano-7-carbaguanine => 7-Aminomethyl-7-carbaguanine. 7-Aminomethyl-7-carbaguanine + 2 NADP+ <=> 7-Cyano-7-carbaguanine + 2 NADPH + 2 H+ (R07605, EC 1.7.1.13). Catalysed by 7-cyano-7-deazaguanine reductase: Csal_1353.

Further reactions
- GTP => 2,5-Diamino-6-(5-phospho-D-ribosylamino)pyrimidin-4(3H)-one. GTP + 4 H2O <=> Formate + 2,5-Diamino-6-(5-phospho-D-ribosylamino)pyrimidin-4(3H)-one + 2 Orthophosphate (R00425, EC 3.5.4.25). Catalysed by GTP cyclohydrolase II: Csal_0115, Csal_1172; 3,4-dihydroxy 2-butanone 4-phosphate synthase / GTP cyclohydrolase II: Csal_2584.
- 7,8-Dihydroneopterin 3'-triphosphate <=> 7,8-Dihydromonapterin 3'-triphosphate (R11082, EC 5.1.99.7). Catalysed by D-erythro-7,8-dihydroneopterin triphosphate epimerase: Csal_2293.
- 7,8-Dihydroneopterin => 7,8-Dihydroxanthopterin. 7,8-Dihydroneopterin + Oxygen <=> 7,8-Dihydroxanthopterin + Formate + Glycolaldehyde (R11037, EC 1.13.11.81). Catalysed by 7,8-dihydroneopterin aldolase/epimerase/oxygenase: Csal_0971.
- 7,8-Dihydroneopterin <=> 7,8-Dihydromonapterin (R11073, EC 5.1.99.8). Catalysed by 7,8-dihydroneopterin aldolase/epimerase/oxygenase: Csal_0971.
- 7,8-Dihydromonapterin => 5,6,7,8-Tetrahydromonapterin. 5,6,7,8-Tetrahydromonapterin + NADP+ <=> 7,8-Dihydromonapterin + NADPH + H+ (R11019, EC 1.5.1.50). Catalysed by dihydromonapterin reductase / dihydrofolate reductase: Csal_0587.
- Dihydrofolate <=> Folate. Dihydrofolate + NAD+ <=> Folate + NADH + H+ (R02235, EC 1.5.1.3). Catalysed by dihydrofolate reductase: Csal_2571.
- Folate => Tetrahydrofolate. Tetrahydrofolate + 2 NAD+ <=> Folate + 2 NADH + 2 H+ (R00937, EC 1.5.1.3). Catalysed by dihydrofolate reductase: Csal_2571.
- Tetrahydrofolate <=> THF-L-glutamate. ATP + Tetrahydrofolate + L-Glutamate <=> ADP + Orthophosphate + THF-L-glutamate (R00942, EC 6.3.2.17). Catalysed by dihydrofolate synthase / folylpolyglutamate synthase: Csal_1264.
- Folate => Tetrahydrofolate. Tetrahydrofolate + 2 NADP+ <=> Folate + 2 NADPH + 2 H+ (R00940, EC 1.5.1.3). Catalysed by dihydrofolate reductase: Csal_2571.
- Dihydrofolate <=> Folate. Dihydrofolate + NADP+ <=> Folate + NADPH + H+ (R02236, EC 1.5.1.3). Catalysed by dihydrofolate reductase: Csal_2571.
- 4a-Hydroxytetrahydrobiopterin => Dihydrobiopterin. 4a-Hydroxytetrahydrobiopterin <=> Dihydrobiopterin + H2O (R04734, EC 4.2.1.96). Catalysed by 4a-hydroxytetrahydrobiopterin dehydratase: Csal_1321.
- 7,8-Dihydrobiopterin => Tetrahydrobiopterin. Tetrahydrobiopterin + NADP+ <=> 7,8-Dihydrobiopterin + NADPH + H+ (R11765, EC 1.5.1.3). Catalysed by dihydrofolate reductase: Csal_2571.
- Molybdoenzyme molybdenum cofactor => Guanylyl molybdenum cofactor. Molybdoenzyme molybdenum cofactor + GTP <=> Guanylyl molybdenum cofactor + Diphosphate (R11581, EC 2.7.7.77). Catalysed by molybdenum cofactor guanylyltransferase: Csal_2081.
- Molybdoenzyme molybdenum cofactor => Cytidylyl molybdenum cofactor. Molybdoenzyme molybdenum cofactor + CTP <=> Cytidylyl molybdenum cofactor + Diphosphate (R11582, EC 2.7.7.76). Catalysed by molybdenum cofactor cytidylyltransferase: Csal_0530.
- Chorismate => 4-Amino-4-deoxychorismate. Chorismate + L-Glutamine <=> 4-Amino-4-deoxychorismate + L-Glutamate (R01716, EC 2.6.1.85). Catalysed by para-aminobenzoate synthetase component I: Csal_2424; para-aminobenzoate synthetase / 4-amino-4-deoxychorismate lyase: Csal_2692.
- 4-Amino-4-deoxychorismate => 4-Aminobenzoate. 4-Amino-4-deoxychorismate <=> 4-Aminobenzoate + Pyruvate (R05553, EC 4.1.3.38). Catalysed by 4-amino-4-deoxychorismate lyase: Csal_1604; para-aminobenzoate synthetase / 4-amino-4-deoxychorismate lyase: Csal_2692.
- THF-polyglutamate <=> THF-polyglutamate. ATP + THF-polyglutamate(n) + L-Glutamate <=> ADP + Orthophosphate + THF-polyglutamate(n+1) (R04241, EC 6.3.2.17). Catalysed by dihydrofolate synthase / folylpolyglutamate synthase: Csal_1264.

Other genes on the map
- [EC:3.1.3.1]

Modules complete in this genome
- Tetrahydrofolate biosynthesis, GTP => THF (M00126)
- Molybdenum cofactor biosynthesis, GTP => molybdenum cofactor (M00880)
